A KEGG organism pathway
Organism: Paludibaculum fermentans (Prokaryotes > Bacteria > Acidobacteriota > Paludibaculum)
Derived from the reference map by orthology, which does not show that the pathway is active here.

Reactions:
* 3-Oxopropanoate => Acetyl-CoA. 3-Oxopropanoate + CoA + NAD+ <=> Acetyl-CoA + CO2 + NADH + H+ (R00705, EC 1.2.1.18, 1.2.1.27). Catalysed by malonate-semialdehyde dehydrogenase (acetylating) / methylmalonate-semialdehyde dehydrogenase: IRI77_09310.
* 3-Oxopropanoate => Acetyl-CoA. 3-Oxopropanoate + CoA + NADP+ <=> Acetyl-CoA + CO2 + NADPH + H+ (R00706, EC 1.2.1.18). Catalysed by malonate-semialdehyde dehydrogenase (acetylating) / methylmalonate-semialdehyde dehydrogenase: IRI77_09310.
* beta-Alanine <=> 3-Oxopropanoate. beta-Alanine + 2-Oxoglutarate <=> 3-Oxopropanoate + L-Glutamate (R00908, EC 2.6.1.19). Catalysed by 4-aminobutyrate aminotransferase: IRI77_32675; 4-aminobutyrate aminotransferase / (S)-3-amino-2-methylpropionate transaminase / 5-aminovalerate transaminase: IRI77_24570, IRI77_31740.
* beta-Alanine => Pantothenate. ATP + (R)-Pantoate + beta-Alanine <=> AMP + Diphosphate + Pantothenate (R02473, EC 6.3.2.1). Catalysed by pantoate--beta-alanine ligase: panC (IRI77_30615).
* L-Aspartate => beta-Alanine. L-Aspartate <=> beta-Alanine + CO2 (R00489, EC 4.1.1.11). Catalysed by aspartate 1-decarboxylase: IRI77_30625; tyrosine decarboxylase / aspartate 1-decarboxylase: IRI77_28470.

The pathway described above: beta-Alanine metabolism - Paludibaculum fermentans
KEGG pathway pfer00410
Class: Metabolism > Metabolism of other amino acids
